Pathway: Phenylalanine, tyrosine and tryptophan biosynthesis - Auricularia subglabra
KEGG pathway adl00400
Organism: Auricularia subglabra (Eukaryotes > Fungi > Basidiomycetes > Agaricomycetes)
Projected from a reference pathway through KEGG orthologs, so not all of it need apply to this organism.
Class: Metabolism > Amino acid metabolism

Shikimate pathway, phosphoenolpyruvate + erythrose-4P => chorismate (module M00022, complete in this genome)
(1) Phosphoenolpyruvate + D-Erythrose 4-phosphate => 2-Dehydro-3-deoxy-D-arabino-heptonate 7-phosphate. Phosphoenolpyruvate + D-Erythrose 4-phosphate + H2O <=> 2-Dehydro-3-deoxy-D-arabino-heptonate 7-phosphate + Orthophosphate (R01826, EC 2.5.1.54). Catalysed by 3-deoxy-7-phosphoheptulonate synthase: AURDEDRAFT_112494, AURDEDRAFT_116912.
(2) 2-Dehydro-3-deoxy-D-arabino-heptonate 7-phosphate => 3-Dehydroquinate. 2-Dehydro-3-deoxy-D-arabino-heptonate 7-phosphate <=> 3-Dehydroquinate + Orthophosphate (R03083, EC 4.2.3.4). Catalysed by pentafunctional AROM polypeptide: AURDEDRAFT_186785.
(3) 3-Dehydroquinate <=> 3-Dehydroshikimate. 3-Dehydroquinate <=> 3-Dehydroshikimate + H2O (R03084, EC 4.2.1.10). Catalysed by pentafunctional AROM polypeptide: AURDEDRAFT_186785.
(4) 3-Dehydroshikimate <=> Shikimate. Shikimate + NADP+ <=> 3-Dehydroshikimate + NADPH + H+ (R02413, EC 1.1.1.25). Catalysed by pentafunctional AROM polypeptide: AURDEDRAFT_186785.
(5) Shikimate => Shikimate 3-phosphate. ATP + Shikimate <=> ADP + Shikimate 3-phosphate (R02412, EC 2.7.1.71). Catalysed by pentafunctional AROM polypeptide: AURDEDRAFT_186785.
(6) Shikimate 3-phosphate <=> 5-O-(1-Carboxyvinyl)-3-phosphoshikimate. Phosphoenolpyruvate + Shikimate 3-phosphate <=> Orthophosphate + 5-O-(1-Carboxyvinyl)-3-phosphoshikimate (R03460, EC 2.5.1.19). Catalysed by pentafunctional AROM polypeptide: AURDEDRAFT_186785.
(7) 5-O-(1-Carboxyvinyl)-3-phosphoshikimate => Chorismate. 5-O-(1-Carboxyvinyl)-3-phosphoshikimate <=> Chorismate + Orthophosphate (R01714, EC 4.2.3.5). Catalysed by chorismate synthase: AURDEDRAFT_109710.

Tryptophan biosynthesis, chorismate => tryptophan (module M00023, complete in this genome)
(1) Chorismate => Anthranilate. Chorismate + Ammonia <=> Anthranilate + Pyruvate + H2O (R00985, EC 4.1.3.27). Catalysed by anthranilate synthase component I: AURDEDRAFT_110840; anthranilate synthase / indole-3-glycerol phosphate synthase / phosphoribosylanthranilate isomerase: AURDEDRAFT_113540. Alternatively: Chorismate + L-Glutamine <=> Anthranilate + Pyruvate + L-Glutamate (R00986, EC 4.1.3.27). Catalysed by anthranilate synthase component I: AURDEDRAFT_110840; anthranilate synthase / indole-3-glycerol phosphate synthase / phosphoribosylanthranilate isomerase: AURDEDRAFT_113540.
(2) Anthranilate <=> N-(5-Phospho-D-ribosyl)anthranilate. N-(5-Phospho-D-ribosyl)anthranilate + Diphosphate <=> Anthranilate + 5-Phospho-alpha-D-ribose 1-diphosphate (R01073, EC 2.4.2.18). Catalysed by anthranilate phosphoribosyltransferase: AURDEDRAFT_116220.
(3) N-(5-Phospho-D-ribosyl)anthranilate <=> 1-(2-Carboxyphenylamino)-1-deoxy-D-ribulose 5-phosphate (R03509, EC 5.3.1.24). Catalysed by anthranilate synthase / indole-3-glycerol phosphate synthase / phosphoribosylanthranilate isomerase: AURDEDRAFT_113540.
(4) 1-(2-Carboxyphenylamino)-1-deoxy-D-ribulose 5-phosphate <=> Indoleglycerol phosphate. 1-(2-Carboxyphenylamino)-1-deoxy-D-ribulose 5-phosphate <=> Indoleglycerol phosphate + CO2 + H2O (R03508, EC 4.1.1.48). Catalysed by anthranilate synthase / indole-3-glycerol phosphate synthase / phosphoribosylanthranilate isomerase: AURDEDRAFT_113540.
(5) Indoleglycerol phosphate <=> L-Tryptophan. L-Serine + Indoleglycerol phosphate <=> L-Tryptophan + D-Glyceraldehyde 3-phosphate + H2O (R02722, EC 4.2.1.20). Catalysed by tryptophan synthase: AURDEDRAFT_145185.

Tyrosine biosynthesis, chorismate => HPP => tyrosine (module M00025, complete in this genome)
(1) Chorismate <=> Prephenate (R01715, EC 5.4.99.5). Catalysed by chorismate mutase: AURDEDRAFT_112011.
(2) Prephenate <=> 3-(4-Hydroxyphenyl)pyruvate. Prephenate + NADP+ <=> 3-(4-Hydroxyphenyl)pyruvate + CO2 + NADPH + H+ (R01730, EC 1.3.1.13). Catalysed by prephenate dehydrogenase (NADP+): AURDEDRAFT_116964.
(3) 3-(4-Hydroxyphenyl)pyruvate <=> L-Tyrosine. L-Tyrosine + 2-Oxoglutarate <=> 3-(4-Hydroxyphenyl)pyruvate + L-Glutamate (R00734, EC 2.6.1.1, 2.6.1.5, 2.6.1.57, 2.6.1.9). Catalysed by histidinol-phosphate aminotransferase: AURDEDRAFT_92770; aromatic amino acid aminotransferase I / 2-aminoadipate transaminase: AURDEDRAFT_114554, AURDEDRAFT_116968, AURDEDRAFT_130695, AURDEDRAFT_147363, AURDEDRAFT_54486, AURDEDRAFT_75410, AURDEDRAFT_93142; aspartate aminotransferase, cytoplasmic: AURDEDRAFT_180660; aspartate aminotransferase, mitochondrial: AURDEDRAFT_111475.

Further reactions
  Phenylpyruvate <=> L-Phenylalanine. L-Phenylalanine + 2-Oxoglutarate <=> Phenylpyruvate + L-Glutamate (R00694, EC 2.6.1.1, 2.6.1.5, 2.6.1.57, 2.6.1.9). Catalysed by histidinol-phosphate aminotransferase: AURDEDRAFT_92770; aromatic amino acid aminotransferase I / 2-aminoadipate transaminase: AURDEDRAFT_114554, AURDEDRAFT_116968, AURDEDRAFT_130695, AURDEDRAFT_147363, AURDEDRAFT_54486, AURDEDRAFT_75410, AURDEDRAFT_93142; aspartate aminotransferase, cytoplasmic: AURDEDRAFT_180660; aspartate aminotransferase, mitochondrial: AURDEDRAFT_111475.

Modules complete in this genome
  Shikimate pathway, phosphoenolpyruvate + erythrose-4P => chorismate (M00022)
  Tryptophan biosynthesis, chorismate => tryptophan (M00023)
  Tyrosine biosynthesis, chorismate => HPP => tyrosine (M00025)
